UDP-N-acetyl-alpha-D-glucosamine biosynthesis in Laticauda laticaudata

Class: Nucleotide-sugar biosynthesis. Proteins placed by automatic annotation (unreviewed entries).

Sub-pathway: N-acetyl-alpha-D-glucosamine 1-phosphate from alpha-D-glucosamine 6-phosphate (route I)
Step 1 of 2: glucosamine-phosphate N-acetyltransferase (EC 2.3.1.4). Genes: GNPNAT1 (A0A8C5RCD3)
  D-glucosamine 6-phosphate + acetyl-CoA = N-acetyl-D-glucosamine 6-phosphate + CoA + H(+) [RHEA:10292]
Step 2 of 2: phosphoacetylglucosamine mutase (EC 5.4.2.3). Genes: PGM3 (A0A8C5SP37)
  N-acetyl-alpha-D-glucosamine 1-phosphate = N-acetyl-D-glucosamine 6-phosphate [RHEA:23804]
